Aminoacyl-tRNA synthetases in Methanonatronarchaeum sp. AMET-Sl

Genome GCF_029854155.1 (Euryarchaeota); 22 of 26 orthologous groups present.

- AlaS, Alanyl-tRNA synthetase (COG0013; EC 6.1.1.7): QEN48_RS00345 (WP_280108431.1, 925 aa)
  tRNA(Ala) + L-alanine + ATP = L-alanyl-tRNA(Ala) + AMP + diphosphate
- AsnS, Aspartyl/asparaginyl-tRNA synthetase (COG0017; EC 6.1.1.22): QEN48_RS02215 (WP_280109090.1, 435 aa)
  tRNA(Asn) + L-asparagine + ATP = L-asparaginyl-tRNA(Asn) + AMP + diphosphate + H(+)
- ArgS, Arginyl-tRNA synthetase (COG0018; EC 6.1.1.19): QEN48_RS04215 (WP_280107650.1, 569 aa)
  tRNA(Arg) + L-arginine + ATP = L-arginyl-tRNA(Arg) + AMP + diphosphate
- CysS, Cysteinyl-tRNA synthetase (COG0215; EC 6.1.1.16): QEN48_RS05910 (WP_280107979.1, 475 aa)
  tRNA(Cys) + L-cysteine + ATP = L-cysteinyl-tRNA(Cys) + AMP + diphosphate
- GatA, Asp-tRNAAsn/Glu-tRNAGln amidotransferase A subunit or related amidase (COG0154; EC 6.3.5.7): QEN48_RS05415 (WP_280107885.1, 468 aa)
  L-glutamyl-tRNA(Gln) + L-glutamine + ATP + H2O = L-glutaminyl-tRNA(Gln) + L-glutamate + ADP + phosphate + H(+)
- GatB, Asp-tRNAAsn/Glu-tRNAGln amidotransferase B subunit (COG0064): QEN48_RS05420 (WP_280107886.1, 468 aa)
- GatC, Asp-tRNAAsn/Glu-tRNAGln amidotransferase C subunit (COG0721): QEN48_RS05410 (WP_280107884.1, 98 aa)
- GRS1, Glycyl-tRNA synthetase (COG0423; EC 6.1.1.14): QEN48_RS01675 (WP_280108682.1, 579 aa)
  tRNA(Gly) + glycine + ATP = glycyl-tRNA(Gly) + AMP + diphosphate
- HisS, Histidyl-tRNA synthetase (COG0124; EC 6.1.1.21): QEN48_RS07680 (WP_280109106.1, 430 aa)
  tRNA(His) + L-histidine + ATP = L-histidyl-tRNA(His) + AMP + diphosphate + H(+)
- IleS, Isoleucyl-tRNA synthetase (COG0060; EC 6.1.1.5): QEN48_RS00040 (WP_280108372.1, 1052 aa)
  tRNA(Ile) + L-isoleucine + ATP = L-isoleucyl-tRNA(Ile) + AMP + diphosphate
- LeuS, Leucyl-tRNA synthetase (COG0495; EC 6.1.1.4): QEN48_RS03185 (WP_280108959.1, 936 aa)
  tRNA(Leu) + L-leucine + ATP = L-leucyl-tRNA(Leu) + AMP + diphosphate
- LysU, Lysyl-tRNA synthetase (class II) (COG1190; EC 6.1.1.6): QEN48_RS05360 (WP_280107874.1, 272 aa)
  tRNA(Lys) + L-lysine + ATP = L-lysyl-tRNA(Lys) + AMP + diphosphate
- LysS, Lysyl-tRNA synthetase (class I) (COG1384; EC 6.1.1.6): QEN48_RS00720 (WP_280108505.1, 519 aa)
  tRNA(Lys) + L-lysine + ATP = L-lysyl-tRNA(Lys) + AMP + diphosphate
- MetG, Methionyl-tRNA synthetase (COG0143; EC 6.1.1.10): QEN48_RS07875 (WP_280108351.1, 655 aa)
  tRNA(Met) + L-methionine + ATP = L-methionyl-tRNA(Met) + AMP + diphosphate
- PheS, Phenylalanyl-tRNA synthetase alpha subunit (COG0016; EC 6.1.1.20): QEN48_RS00830 (WP_280108527.1, 504 aa)
  tRNA(Phe) + L-phenylalanine + ATP = L-phenylalanyl-tRNA(Phe) + AMP + diphosphate + H(+)
- PheT, Phenylalanyl-tRNA synthetase beta subunit (COG0072; EC 6.1.1.20): QEN48_RS00825 (WP_280108526.1, 548 aa)
  tRNA(Phe) + L-phenylalanine + ATP = L-phenylalanyl-tRNA(Phe) + AMP + diphosphate + H(+)
- ProS, Prolyl-tRNA synthetase (COG0442; EC 6.1.1.15): QEN48_RS07235 (WP_280108230.1, 475 aa)
  tRNA(Pro) + L-proline + ATP = L-prolyl-tRNA(Pro) + AMP + diphosphate
- SerS, Seryl-tRNA synthetase (COG0172; EC 6.1.1.11): QEN48_RS05625 (WP_280107926.1, 518 aa)
  (1) tRNA(Ser) + L-serine + ATP = L-seryl-tRNA(Ser) + AMP + diphosphate + H(+). (2) tRNA(Sec) + L-serine + ATP = L-seryl-tRNA(Sec) + AMP + diphosphate + H(+)
- TrpS, Tryptophanyl-tRNA synthetase (COG0180; EC 6.1.1.2): QEN48_RS03325 (WP_280109094.1, 431 aa)
  tRNA(Trp) + L-tryptophan + ATP = L-tryptophyl-tRNA(Trp) + AMP + diphosphate + H(+)
- TyrS, Tyrosyl-tRNA synthetase (COG0162; EC 6.1.1.1): QEN48_RS00375 (WP_280108437.1, 321 aa)
  tRNA(Tyr) + L-tyrosine + ATP = L-tyrosyl-tRNA(Tyr) + AMP + diphosphate + H(+)
- ThrS, Threonyl-tRNA synthetase (COG0441; EC 6.1.1.3): QEN48_RS01975 (WP_280108739.1, 619 aa)
  tRNA(Thr) + L-threonine + ATP = L-threonyl-tRNA(Thr) + AMP + diphosphate + H(+)
- ValS, Valyl-tRNA synthetase (COG0525; EC 6.1.1.9): QEN48_RS06735 (WP_280108137.1, 873 aa)
  tRNA(Val) + L-valine + ATP = L-valyl-tRNA(Val) + AMP + diphosphate
Not found in this genome: AspS (COG0173), GlyS (COG0751), GlyQ (COG0752), SepRS (COG2024)
